A KEGG organism pathway
Organism: Pirellula sp. SH-Sr6A (Prokaryotes > Bacteria > Planctomycetota > Pirellula)
The steps and any description are KEGG's general ones. This genome's genes are matched to them by orthology.

[Reactions]
- 1D-myo-Inositol 3-phosphate => myo-Inositol. 1D-myo-Inositol 3-phosphate + H2O <=> myo-Inositol + Orthophosphate (R01187, EC 3.1.3.25). Catalysed by myo-inositol-1(or 4)-monophosphatase: suhB_1 (VN12_09470), suhB_2 (VN12_23700).
- Inositol 1-phosphate => myo-Inositol. Inositol 1-phosphate + H2O <=> myo-Inositol + Orthophosphate (R01185, EC 3.1.3.25). Catalysed by myo-inositol-1(or 4)-monophosphatase: suhB_1, suhB_2.
- Glycerone phosphate => D-Glyceraldehyde 3-phosphate. D-Glyceraldehyde 3-phosphate <=> Glycerone phosphate (R01015, EC 5.3.1.1). Catalysed by triosephosphate isomerase (TIM): tpiA (VN12_02745).
- myo-Inositol 4-phosphate => myo-Inositol. myo-Inositol 4-phosphate + H2O <=> myo-Inositol + Orthophosphate (R01186, EC 3.1.3.25). Catalysed by myo-inositol-1(or 4)-monophosphatase: suhB_1, suhB_2.
- 1-Keto-D-chiro-inositol <=> 2,4,6/3,5-Pentahydroxycyclohexanone (R09952, EC 5.3.99.11). Catalysed by 2-keto-myo-inositol isomerase: iolI (VN12_01655).

[Other genes on the map]
- ycjS (VN12_18200): putative oxidoreductase YcjS

Name of this pathway: Inositol phosphate metabolism - Pirellula sp. SH-Sr6A
KEGG pathway pir00562
Class: Metabolism > Carbohydrate metabolism
